N(7)-methylguanine-tRNA biosynthesis in Brevibacillus borstelensis AK1

Class: tRNA modification. Proteins placed by automatic annotation (unreviewed entries).

Member: tRNA (guanine(46)-N(7))-methyltransferase (EC 2.1.1.33). Genes: trmB (I532_14468, M8E9A6)
  guanosine(46) in tRNA + S-adenosyl-L-methionine = N(7)-methylguanosine(46) in tRNA + S-adenosyl-L-homocysteine [RHEA:42708]
